A KEGG organism pathway
Organism: Bifidobacterium longum subsp. longum KACC 91563 (Prokaryotes > Bacteria > Actinomycetota > Bifidobacterium)
Derived from the reference map by orthology, which does not show that the pathway is active here.

Reactions
* L-Leucine <=> 4-Methyl-2-oxopentanoate. L-Leucine + 2-Oxoglutarate <=> 4-Methyl-2-oxopentanoate + L-Glutamate (R01090, EC 2.6.1.42). Catalysed by branched-chain amino acid aminotransferase: ilvE (BLNIAS_01622).
* Enzyme N6-(dihydrolipoyl)lysine => Enzyme N6-(lipoyl)lysine. Enzyme N6-(dihydrolipoyl)lysine + NAD+ <=> Enzyme N6-(lipoyl)lysine + NADH + H+ (R07618, EC 1.8.1.4). Catalysed by dihydrolipoyl dehydrogenase: BLNIAS_01976.
* Propanoyl-CoA => (S)-Methylmalonyl-CoA. ATP + Propanoyl-CoA + HCO3- <=> ADP + Orthophosphate + (S)-Methylmalonyl-CoA (R01859, EC 6.4.1.3). Catalysed by propionyl-CoA carboxylase beta subunit: BLNIAS_00204; acetyl-CoA/propionyl-CoA/long-chain acyl-CoA carboxylase, biotin carboxylase, biotin carboxyl carrier protein: BLNIAS_00201.
* (S)-Methylmalonate semialdehyde => Methylmalonate. (S)-Methylmalonate semialdehyde + NAD+ + H2O <=> Methylmalonate + NADH + H+ (R03869, EC 1.2.1.3). Catalysed by aldehyde dehydrogenase (NAD+): BLNIAS_02057.
* L-Valine <=> 3-Methyl-2-oxobutanoic acid. L-Valine + 2-Oxoglutarate <=> 3-Methyl-2-oxobutanoic acid + L-Glutamate (R01214, EC 2.6.1.42). Catalysed by branched-chain amino acid aminotransferase: ilvE.
* L-Isoleucine <=> (S)-3-Methyl-2-oxopentanoic acid. L-Isoleucine + 2-Oxoglutarate <=> (S)-3-Methyl-2-oxopentanoic acid + L-Glutamate (R02199, EC 2.6.1.42). Catalysed by branched-chain amino acid aminotransferase: ilvE.

Compounds on the reference map, across all species
Acetyl-CoA; Thiamin diphosphate; Succinyl-CoA; Propanoyl-CoA; L-Leucine; 3-Methyl-2-oxobutanoic acid; Acetoacetate; L-Valine; 4-Methyl-2-oxopentanoate; Acetoacetyl-CoA; 2-Methyl-3-oxopropanoate; (S)-3-Hydroxy-3-methylglutaryl-CoA; L-Isoleucine; 2-Methylpropanoyl-CoA; (S)-3-Methyl-2-oxopentanoic acid; (S)-Methylmalonyl-CoA; (R)-3-Amino-2-methylpropanoate; (R)-Methylmalonyl-CoA; Methylmalonate; 3-Methylbutanoyl-CoA; 3-Methylcrotonyl-CoA; 3-Methylglutaconyl-CoA; L-3-Aminoisobutanoate; 2-Methylacetoacetyl-CoA; 2-Methylbut-2-enoyl-CoA; 2-Methylprop-2-enoyl-CoA; (2S,3S)-3-Hydroxy-2-methylbutanoyl-CoA; Branched chain fatty acid; 3-Hydroxyisovaleryl-CoA; (S)-3-Hydroxyisobutyryl-CoA; (S)-3-Hydroxyisobutyrate; (S)-Methylmalonate semialdehyde; Enzyme N6-(lipoyl)lysine; Enzyme N6-(dihydrolipoyl)lysine; 3-Methyl-1-hydroxybutyl-ThPP; [Dihydrolipoyllysine-residue (2-methylpropanoyl)transferase] S-(3-methylbutanoyl)dihydrolipoyllysine; 2-Methyl-1-hydroxypropyl-ThPP; [Dihydrolipoyllysine-residue (2-methylpropanoyl)transferase] S-(2-methylpropanoyl)dihydrolipoyllysine; 2-Methyl-1-hydroxybutyl-ThPP; [Dihydrolipoyllysine-residue (2-methylpropanoyl)transferase] S-(2-methylbutanoyl)dihydrolipoyllysine; (S)-2-Methylbutanoyl-CoA; 3-Hydroxyisovalerate

Name of this pathway: Valine, leucine and isoleucine degradation - Bifidobacterium longum subsp. longum KACC 91563
KEGG pathway blk00280
Class: Metabolism > Amino acid metabolism

Related pathways
* Citrate cycle (TCA cycle); Pyrimidine metabolism; Valine, leucine and isoleucine biosynthesis; Propanoate metabolism; Terpenoid backbone biosynthesis
